Organism: Haloterrigena turkmenica DSM 5511, genome GCF_000025325.1 (Euryarchaeota); 8 of 12 orthologous groups of one pathway present.

- gch3, Archaeal GTP cyclohydrolase III (COG2429; EC 3.5.4.29): HTUR_RS07835 (WP_012942781.1, 253 aa)
- ArfB, 2-amino-5-formylamino-6-ribosylaminopyrimidin-4-one 5'-monophosphate deformylase (COG1402; EC 3.5.1.102): HTUR_RS01000 (WP_012941434.1, 253 aa), HTUR_RS02170 (WP_012941659.1, 246 aa), HTUR_RS04510 (WP_012942118.1, 263 aa), HTUR_RS11855 (WP_012943564.1, 245 aa), HTUR_RS19060 (WP_012944970.1, 260 aa), HTUR_RS22840 (WP_012945726.1, 245 aa)
- RibD2, 5-amino-6-(5-phosphoribosylamino)uracil reductase (COG1985; EC 1.1.1.193): HTUR_RS24525 (WP_012946070.1, 220 aa)
- RibB, 3,4-dihydroxy-2-butanone 4-phosphate synthase (COG0108; EC 4.1.99.12): HTUR_RS14735 (WP_012944116.1, 243 aa), HTUR_RS18880 (WP_012944932.1, 227 aa)
- RibE, 6,7-dimethyl-8-ribityllumazine synthase (COG0054; EC 2.5.1.78): HTUR_RS05540 (WP_012942318.1, 152 aa)
- RibC, Riboflavin synthase (COG0307; EC 2.5.1.9): HTUR_RS16070 (WP_012944383.1, 201 aa)
- RifK, Archaeal riboflavin kinase (COG1339; EC 2.7.1.161): HTUR_RS14730 (WP_012944115.1, 235 aa), HTUR_RS18885 (WP_012944933.1, 218 aa)
- RibL, FAD synthase (COG0615; EC 2.7.7.2): HTUR_RS10410 (WP_012943288.1, 143 aa)
Not found in this genome: ribA (COG0807), RibD1 (COG0117), RibCA (COG1731), RibF1 (COG0196)

Pathway or system: Riboflavin/FAD biosynthesis.
